Regulon: AALP_AA3G296300 targets
Species: Arabis alpina
Database: PlantRegMap
Method: promoter motif matches that lie in conserved elements or pass the FunTFBS conservation filter

Targets with a functional binding site (FunTFBS) (257):
AALP_AA8G221700, AALP_AA8G250900, AALP_AA1G064500, AALP_AA8G176000, AALP_AA3G350800, AALP_AAs70636U000200, AALP_AAs42753U000200, AALP_AA5G171100, AALP_AA2G108400, AALP_AA6G159400, AALP_AA8G502300, AALP_AA3G119700, AALP_AA3G317300, AALP_AA3G279500, AALP_AA5G036400, AALP_AA6G156600, AALP_AA3G149100, AALP_AA4G214200, AALP_AA6G207700, AALP_AA7G097200, AALP_AA2G000100, AALP_AA4G082700, AALP_AA4G177900, AALP_AA8G019800, AALP_AA8G334100,
AALP_AA8G309400, AALP_AA1G255600, AALP_AA3G050800, AALP_AA6G294300, AALP_AA1G253400, AALP_AA3G145800, AALP_AA7G218900, AALP_AA2G046300, AALP_AA4G103200, AALP_AA7G231400, AALP_AA7G231500, AALP_AA3G128900, AALP_AA3G211800, AALP_AA6G070300, AALP_AA7G146000, AALP_AA8G513200, AALP_AA8G280600, AALP_AA8G370600, AALP_AA8G111600, AALP_AA8G491000, AALP_AA8G128900, AALP_AA7G163200, AALP_AA8G336000, AALP_AAs60756U000100, AALP_AA6G322000,
AALP_AA4G135300, AALP_AA7G231600, AALP_AA8G484800, AALP_AA8G317400, AALP_AA3G042200, AALP_AA2G151000, AALP_AA5G202100, AALP_AA6G016300, AALP_AAs42226U000200, AALP_AA1G064600, AALP_AA7G170000, AALP_AA7G072300, AALP_AA5G095500, AALP_AA4G047300, AALP_AA7G083500, AALP_AA8G392800, AALP_AA1G045800, AALP_AAs39993U000400, AALP_AA5G147400, AALP_AA2G066900, AALP_AA2G101700, AALP_AA6G313600, AALP_AA1G119900, AALP_AA3G284400, AALP_AAs47157U000300,
AALP_AA6G054600, AALP_AA4G255200, AALP_AA6G124900, AALP_AA5G233700, AALP_AA3G075500, AALP_AA2G189900, AALP_AA5G115500, AALP_AA7G185200, AALP_AA6G324400, AALP_AA8G342400, AALP_AA8G316000, AALP_AA6G295200, AALP_AA2G188100, AALP_AA6G293400, AALP_AA4G189100, AALP_AA7G056600, AALP_AA8G225000, AALP_AA2G102700, AALP_AA1G199900, AALP_AA5G196800, AALP_AA6G323100, AALP_AA1G038500, AALP_AA3G215700, AALP_AA2G101100, AALP_AA6G020100,
AALP_AA5G289600, AALP_AA1G272200, AALP_AA6G228100, AALP_AA5G275500, AALP_AA3G115800, AALP_AA7G040200, AALP_AA8G175900, AALP_AA8G285200, AALP_AA8G429200, AALP_AA7G148400, AALP_AA6G063200, AALP_AA5G223700, AALP_AA1G203400, AALP_AA8G340600, AALP_AA8G199900, AALP_AA3G221000, AALP_AA8G199800, AALP_AA8G046400, AALP_AA5G226200, AALP_AA5G225800, AALP_AA3G090500, AALP_AA1G038400, AALP_AA5G036300, AALP_AA8G062600, AALP_AA1G250000,
AALP_AA4G076900, AALP_AA2G142800, AALP_AA5G181700, AALP_AA1G274000, AALP_AA2G122900, AALP_AA4G257600, AALP_AA2G249200, AALP_AA8G451400, AALP_AA7G020300, AALP_AA5G197800, AALP_AA4G178400, AALP_AA8G472200, AALP_AA3G142800, AALP_AA2G130900, AALP_AA6G008900, AALP_AA8G097800, AALP_AA3G038800, AALP_AA7G268700, AALP_AA2G126100, AALP_AA3G048700, AALP_AA5G029800, AALP_AA7G193600, AALP_AA7G208000, AALP_AA4G183700, AALP_AA4G057300,
AALP_AA1G310700, AALP_AA2G249300, AALP_AA4G081100, AALP_AA8G022000, AALP_AA3G026200, AALP_AA7G073400, AALP_AA1G124200, AALP_AA7G240900, AALP_AA1G232000, AALP_AA8G068700, AALP_AA8G389300, AALP_AA4G258200, AALP_AAs55026U000300, AALP_AA8G316100, AALP_AA1G200800, AALP_AA5G225700, AALP_AA4G221400, AALP_AA6G205800, AALP_AA2G158500, AALP_AA7G123500, AALP_AA4G174400, AALP_AA1G108500, AALP_AA6G036100, AALP_AA5G272100, AALP_AA8G301800,
AALP_AA6G023400, AALP_AA7G251400, AALP_AA5G005900, AALP_AA8G101400, AALP_AA6G261700, AALP_AA6G275100, AALP_AA8G074200, AALP_AA3G056400, AALP_AA6G278300, AALP_AA4G222700, AALP_AA3G011700, AALP_AA8G348400, AALP_AA5G002400, AALP_AA3G101200, AALP_AA5G016500, AALP_AA8G401500, AALP_AA7G144200, AALP_AA1G277500, AALP_AA5G175500, AALP_AA8G502100, AALP_AA8G001000, AALP_AA8G236400, AALP_AA4G135200, AALP_AA2G199900, AALP_AA8G250800,
AALP_AA3G157200, AALP_AA8G455000, AALP_AA4G265000, AALP_AA7G057900, AALP_AA7G267300, AALP_AA6G280100, AALP_AA3G292500, AALP_AA8G221800, AALP_AA8G281900, AALP_AA3G336800, AALP_AA6G014200, AALP_AA3G283400, AALP_AA7G216500, AALP_AA8G416600, AALP_AA3G125200, AALP_AA3G247300, AALP_AA8G105500, AALP_AA8G385600, AALP_AA1G299700, AALP_AA4G246800, AALP_AA6G092900, AALP_AA8G342600, AALP_AAs42697U000700, AALP_AA6G122900, AALP_AA6G185900,
AALP_AA5G283400, AALP_AA3G168100, AALP_AA5G207000, AALP_AA5G094700, AALP_AA6G174000, AALP_AA3G325700, AALP_AA7G123000, AALP_AA1G009000, AALP_AAs47561U001000, AALP_AA1G231900, AALP_AA3G115900, AALP_AA3G182900, AALP_AA1G054500, AALP_AA7G185800, AALP_AA2G222500, AALP_AA6G103900, AALP_AA4G195600, AALP_AA6G248600, AALP_AA1G149900, AALP_AA3G215400, AALP_AA5G223600, AALP_AA1G165500, AALP_AA1G024600, AALP_AA6G168200, AALP_AAs50665U000900,
AALP_AA6G057100, AALP_AA8G159400, AALP_AA3G362300, AALP_AA1G318200, AALP_AA7G027300, AALP_AA8G019700, AALP_AA8G056500

Targets with a motif in a conserved element (341):
AALP_AA1G007100, AALP_AA1G007200, AALP_AA1G019600, AALP_AA1G024300, AALP_AA1G026800, AALP_AA1G028500, AALP_AA1G036200, AALP_AA1G039300, AALP_AA1G046500, AALP_AA1G054700, AALP_AA1G067400, AALP_AA1G078200, AALP_AA1G079800, AALP_AA1G080300, AALP_AA1G083100, AALP_AA1G092400, AALP_AA1G095800, AALP_AA1G101600, AALP_AA1G107300, AALP_AA1G125900, AALP_AA1G132600, AALP_AA1G151000, AALP_AA1G151100, AALP_AA1G169800, AALP_AA1G172800,
AALP_AA1G182600, AALP_AA1G200000, AALP_AA1G210900, AALP_AA1G221600, AALP_AA1G221700, AALP_AA1G224300, AALP_AA1G225600, AALP_AA1G229900, AALP_AA1G236600, AALP_AA1G241200, AALP_AA1G242200, AALP_AA1G255900, AALP_AA1G279700, AALP_AA1G290200, AALP_AA1G306700, AALP_AA1G322700, AALP_AA1G324500, AALP_AA1G325500, AALP_AA2G000600, AALP_AA2G003100, AALP_AA2G014200, AALP_AA2G020400, AALP_AA2G032100, AALP_AA2G035000, AALP_AA2G045800,
AALP_AA2G047400, AALP_AA2G091400, AALP_AA2G091900, AALP_AA2G099700, AALP_AA2G106100, AALP_AA2G123200, AALP_AA2G123900, AALP_AA2G135500, AALP_AA2G172800, AALP_AA2G177700, AALP_AA2G177800, AALP_AA2G192700, AALP_AA2G203800, AALP_AA2G203900, AALP_AA2G207800, AALP_AA2G216800, AALP_AA2G235100, AALP_AA2G242500, AALP_AA2G261100, AALP_AA2G261400, AALP_AA3G009800, AALP_AA3G030500, AALP_AA3G036100, AALP_AA3G047100, AALP_AA3G049300,
AALP_AA3G073000, AALP_AA3G073200, AALP_AA3G081600, AALP_AA3G085400, AALP_AA3G090200, AALP_AA3G102400, AALP_AA3G102500, AALP_AA3G103600, AALP_AA3G103700, AALP_AA3G126500, AALP_AA3G150500, AALP_AA3G151100, AALP_AA3G160400, AALP_AA3G174800, AALP_AA3G175600, AALP_AA3G176500, AALP_AA3G184800, AALP_AA3G192800, AALP_AA3G192900, AALP_AA3G204600, AALP_AA3G209100, AALP_AA3G209500, AALP_AA3G220200, AALP_AA3G235800, AALP_AA3G245200,
AALP_AA3G262600, AALP_AA3G264700, AALP_AA3G273000, AALP_AA3G283300, AALP_AA3G284000, AALP_AA3G294100, AALP_AA3G295000, AALP_AA3G297300, AALP_AA3G303300, AALP_AA3G342000, AALP_AA3G343700, AALP_AA3G347200, AALP_AA3G362100, AALP_AA3G367100, AALP_AA3G370700, AALP_AA3G373400, AALP_AA4G000400, AALP_AA4G007900, AALP_AA4G013100, AALP_AA4G013200, AALP_AA4G023100, AALP_AA4G035300, AALP_AA4G035400, AALP_AA4G036600, AALP_AA4G036700,
AALP_AA4G054100, AALP_AA4G058900, AALP_AA4G070700, AALP_AA4G074700, AALP_AA4G077800, AALP_AA4G081600, AALP_AA4G115500, AALP_AA4G126500, AALP_AA4G161900, AALP_AA4G174700, AALP_AA4G184700, AALP_AA4G191300, AALP_AA4G200900, AALP_AA4G201800, AALP_AA4G215500, AALP_AA4G232500, AALP_AA4G237500, AALP_AA4G240500, AALP_AA4G248100, AALP_AA4G251900, AALP_AA4G258300, AALP_AA4G266400, AALP_AA4G266700, AALP_AA4G267900, AALP_AA4G271900,
AALP_AA5G040900, AALP_AA5G076100, AALP_AA5G076200, AALP_AA5G083000, AALP_AA5G084300, AALP_AA5G084400, AALP_AA5G089800, AALP_AA5G097900, AALP_AA5G105400, AALP_AA5G124700, AALP_AA5G141800, AALP_AA5G143900, AALP_AA5G144800, AALP_AA5G158500, AALP_AA5G168600, AALP_AA5G170000, AALP_AA5G179000, AALP_AA5G195400, AALP_AA5G196900, AALP_AA5G205500, AALP_AA5G205600, AALP_AA5G235400, AALP_AA5G258200, AALP_AA5G258300, AALP_AA5G261700,
AALP_AA5G269500, AALP_AA5G273000, AALP_AA5G292600, AALP_AA5G293200, AALP_AA6G004800, AALP_AA6G013500, AALP_AA6G019900, AALP_AA6G039900, AALP_AA6G040400, AALP_AA6G042800, AALP_AA6G047300, AALP_AA6G051000, AALP_AA6G052600, AALP_AA6G064300, AALP_AA6G065200, AALP_AA6G068000, AALP_AA6G092600, AALP_AA6G101100, AALP_AA6G105800, AALP_AA6G116300, AALP_AA6G128800, AALP_AA6G130700, AALP_AA6G146700, AALP_AA6G153900, AALP_AA6G178300,
AALP_AA6G198100, AALP_AA6G204400, AALP_AA6G204500, AALP_AA6G213600, AALP_AA6G217300, AALP_AA6G255600, AALP_AA6G266600, AALP_AA6G269200, AALP_AA6G270900, AALP_AA6G291500, AALP_AA6G297000, AALP_AA6G301500, AALP_AA6G303600, AALP_AA6G322100, AALP_AA6G327100, AALP_AA6G327200, AALP_AA6G332300, AALP_AA6G333400, AALP_AA6G336000, AALP_AA6G336100, AALP_AA7G014500, AALP_AA7G035500, AALP_AA7G037000, AALP_AA7G040500, AALP_AA7G056500,
AALP_AA7G078900, AALP_AA7G095900, AALP_AA7G131600, AALP_AA7G171400, AALP_AA7G181000, AALP_AA7G181100, AALP_AA7G182400, AALP_AA7G186300, AALP_AA7G203500, AALP_AA7G204000, AALP_AA7G213200, AALP_AA7G213900, AALP_AA7G226100, AALP_AA7G228200, AALP_AA7G242400, AALP_AA7G242700, AALP_AA7G243800, AALP_AA7G249600, AALP_AA7G249700, AALP_AA7G257600, AALP_AA7G264900, AALP_AA7G270500, AALP_AA7G271600, AALP_AA7G276000, AALP_AA7G277100,
AALP_AA8G000200, AALP_AA8G000300, AALP_AA8G007800, AALP_AA8G009600, AALP_AA8G010600, AALP_AA8G012100, AALP_AA8G015400, AALP_AA8G021400, AALP_AA8G021500, AALP_AA8G032000, AALP_AA8G049600, AALP_AA8G052600, AALP_AA8G052700, AALP_AA8G056900, AALP_AA8G068600, AALP_AA8G078300, AALP_AA8G087000, AALP_AA8G089700, AALP_AA8G113000, AALP_AA8G114500, AALP_AA8G129300, AALP_AA8G132400, AALP_AA8G151600, AALP_AA8G156700, AALP_AA8G170200,
AALP_AA8G173400, AALP_AA8G183100, AALP_AA8G188800, AALP_AA8G200700, AALP_AA8G202800, AALP_AA8G202900, AALP_AA8G207700, AALP_AA8G216000, AALP_AA8G241700, AALP_AA8G247500, AALP_AA8G261000, AALP_AA8G263800, AALP_AA8G279500, AALP_AA8G279600, AALP_AA8G284500, AALP_AA8G284800, AALP_AA8G284900, AALP_AA8G288400, AALP_AA8G291600, AALP_AA8G307400, AALP_AA8G307500, AALP_AA8G309800, AALP_AA8G314400, AALP_AA8G323800, AALP_AA8G328000,
AALP_AA8G355100, AALP_AA8G365400, AALP_AA8G371200, AALP_AA8G376600, AALP_AA8G384000, AALP_AA8G384100, AALP_AA8G390300, AALP_AA8G395400, AALP_AA8G395500, AALP_AA8G395800, AALP_AA8G396100, AALP_AA8G405800, AALP_AA8G415300, AALP_AA8G422500, AALP_AA8G435500, AALP_AA8G442400, AALP_AA8G454900, AALP_AA8G455100, AALP_AA8G471400, AALP_AA8G481300, AALP_AA8G486500, AALP_AA8G486600, AALP_AA8G487100, AALP_AA8G499700, AALP_AA8G499800,
AALP_AA8G505600, AALP_AAs39140U001100, AALP_AAs42226U000400, AALP_AAs43032U000200, AALP_AAs43280U000100, AALP_AAs45999U001400, AALP_AAs51321U000800, AALP_AAs51321U001000, AALP_AAs51619U000200, AALP_AAs55729U000100, AALP_AAs58682U000200, AALP_AAs59973U000400, AALP_AAs67696U000200, PFK, THI1, TOP6A
